Upstream protein: A6J0H7
Organism: Rattus norvegicus (translated from human by orthology)
Modification: phosphorylation
Evidence: text mining, prediction, high-throughput screens or automatic expansion of pathway diagrams; not curated as such by hand; the effect may be indirect

Proteins and sites reported downstream:
1. Mmp14: Thr567 [RLIMS-P; PMID 27116935]; Tyr573 [REACH, RLIMS-P, Sparser; PMID 27116935, 28445157]